EMBL GEMs Mycoplasma cynos C142: Pyruvate metabolism
Organism: Mycoplasma cynos C142
4 reactions and 3 genes.
The model file names no subsystems; reactions are grouped by the subsystem or pathway that their identifiers have in BiGG, VMH, KEGG or MetaCyc, so a group may be only a fragment of its pathway.

- Acetate + ATP <=> Acetyl phosphate + ADP in the cytosol. Acetate kinase (EC 2.7.2.15), encoded by MCYN_RS03680 [WP_015287655_1].
- Acetyl-CoA + Phosphate <=> Acetyl phosphate + CoA in the cytosol. Phosphotransacetylase (EC 2.3.1.8), encoded by MCYN_RS02365 [WP_015287376_1].
- D-Lactate + NAD+ <=> H+ + NADH + Pyruvate in the cytosol. D-lactate dehydrogenase (EC 1.1.1.28), encoded by MCYN_RS02855 [WP_015287480_1].
- CoA + 2 Flavodoxin semi oxidized + Pyruvate => Acetyl-CoA + CO2 + 2 Flavodoxin reduced + H+ in the cytosol. Pyruvate synthase, no gene assigned.